L-serine biosynthesis in Nibricoccus aquaticus

Class: Amino-acid biosynthesis. Proteins placed by automatic annotation (unreviewed entries).

Sub-pathway: L-serine from 3-phospho-D-glycerate
Step 1 of 3: phosphoglycerate dehydrogenase (EC 1.1.1.95); 2-oxoglutarate reductase (EC 1.1.1.399). Genes: CMV30_15820 (A0A290QAL8)
  (2R)-3-phosphoglycerate + NAD(+) = 3-phosphooxypyruvate + NADH + H(+) [RHEA:12641]
  (R)-2-hydroxyglutarate + NAD(+) = 2-oxoglutarate + NADH + H(+) [RHEA:49612]
